A KEGG organism pathway
Organism: Stutzerimonas frequens (Prokaryotes > Bacteria > other Gammaproteobacteria > Stutzerimonas)
Projected from a reference pathway through KEGG orthologs, so not all of it need apply to this organism.
Only part of this genome's gene assignments is listed here.

Reaction sequence 1
Step 1: UDP => dUDP. dUDP + Thioredoxin disulfide + H2O <=> Thioredoxin + UDP (R02018, EC 1.17.4.1). Catalysed by ribonucleoside-diphosphate reductase alpha chain: DM292_11380, DM292_18575; ribonucleoside-diphosphate reductase beta chain: DM292_11385.
Step 2: dUDP <=> dUTP. ATP + dUDP <=> ADP + dUTP (R02331, EC 2.7.4.6). Catalysed by nucleoside-diphosphate kinase: DM292_03460.
Step 3: dUTP => dUMP. dUTP + H2O <=> dUMP + Diphosphate (R02100, EC 3.6.1.23). Catalysed by dUTP diphosphatase: DM292_16355.
Step 4: dUMP => dTMP. dUMP + 5,10-Methylenetetrahydrofolate <=> Dihydrofolate + dTMP (R02101, EC 2.1.1.45). Catalysed by thymidylate synthase: DM292_16625.
Step 5: dTMP => dTDP. ATP + dTMP <=> ADP + dTDP (R02094, EC 2.7.4.9). Catalysed by dTMP kinase: DM292_05670.
Step 6: dTDP <=> dTTP. ATP + dTDP <=> ADP + dTTP (R02093, EC 2.7.4.6). Catalysed by nucleoside-diphosphate kinase: DM292_03460.

Reaction sequence 2
Step 1: UMP <=> UDP. ATP + UMP <=> ADP + UDP (R00158, EC 2.7.4.22). Catalysed by uridylate kinase: DM292_11855.
Step 2: UDP <=> UTP. ATP + UDP <=> ADP + UTP (R00156, EC 2.7.4.6). Catalysed by nucleoside-diphosphate kinase: DM292_03460.
Step 3: UTP => CTP. ATP + UTP + Ammonia <=> ADP + Orthophosphate + CTP (R00571, EC 6.3.4.2). Catalysed by CTP synthase: pyrG (DM292_11775). Alternatively: ATP + UTP + L-Glutamine + H2O <=> ADP + Orthophosphate + CTP + L-Glutamate (R00573, EC 6.3.4.2). Catalysed by CTP synthase: pyrG.
Step 4: CTP <=> CDP. ATP + CDP <=> ADP + CTP (R00570, EC 2.7.4.6). Catalysed by nucleoside-diphosphate kinase: DM292_03460.

Reaction sequence 3
Step 1: ADP => dADP. dADP + Thioredoxin disulfide + H2O <=> Thioredoxin + ADP (R02017, EC 1.17.4.1). Catalysed by ribonucleoside-diphosphate reductase alpha chain: DM292_11380, DM292_18575; ribonucleoside-diphosphate reductase beta chain: DM292_11385.
Step 2: dADP => dATP. ATP + dADP <=> ADP + dATP (R01137, EC 2.7.4.6). Catalysed by nucleoside-diphosphate kinase: DM292_03460.
Step 3: New starting compound: GDP => dGDP. dGDP + Thioredoxin disulfide + H2O <=> GDP + Thioredoxin (R02019, EC 1.17.4.1). Catalysed by ribonucleoside-diphosphate reductase alpha chain: DM292_11380, DM292_18575; ribonucleoside-diphosphate reductase beta chain: DM292_11385.
Step 4: dGDP => dGTP. ATP + dGDP <=> ADP + dGTP (R01857, EC 2.7.4.6). Catalysed by nucleoside-diphosphate kinase: DM292_03460.
Step 5: New starting compound: CDP => dCDP. dCDP + Thioredoxin disulfide + H2O <=> Thioredoxin + CDP (R02024, EC 1.17.4.1). Catalysed by ribonucleoside-diphosphate reductase alpha chain: DM292_11380, DM292_18575; ribonucleoside-diphosphate reductase beta chain: DM292_11385.
Step 6: dCDP <=> dCTP. ATP + dCDP <=> ADP + dCTP (R02326, EC 2.7.4.6). Catalysed by nucleoside-diphosphate kinase: DM292_03460.
Step 7: New starting compound: UDP => dUDP. Reaction R02018 (DM292_11380, DM292_18575, DM292_11385), as in step 1 of reaction sequence 1.
Step 8: dUDP <=> dUTP. Reaction R02331 (DM292_03460), as in step 2 of reaction sequence 1.

Reaction sequence 4
Step 1: L-Glutamine => Carbamoyl phosphate. 2 ATP + L-Glutamine + HCO3- + H2O <=> 2 ADP + Orthophosphate + L-Glutamate + Carbamoyl phosphate (R00575, EC 6.3.5.5). Catalysed by carbamoyl-phosphate synthase large subunit: carB (DM292_02005); carbamoyl-phosphate synthase small subunit: DM292_02000.
Step 2: Carbamoyl phosphate => N-Carbamoyl-L-aspartate. Carbamoyl phosphate + L-Aspartate <=> Orthophosphate + N-Carbamoyl-L-aspartate (R01397, EC 2.1.3.2). Catalysed by aspartate carbamoyltransferase catalytic subunit: pyrB (DM292_20705).
Step 3: N-Carbamoyl-L-aspartate <=> (S)-Dihydroorotate. (S)-Dihydroorotate + H2O <=> N-Carbamoyl-L-aspartate (R01993, EC 3.5.2.3). Catalysed by dihydroorotase: DM292_13270, DM292_20700.
Step 4: (S)-Dihydroorotate <=> Orotate. (S)-Dihydroorotate + Quinone <=> Orotate + Hydroquinone (R01868, EC 1.3.5.2). Catalysed by dihydroorotate dehydrogenase: DM292_06885, DM292_09040.
Step 5: Orotate + 5-Phospho-alpha-D-ribose 1-diphosphate <=> Orotidine 5'-phosphate. Orotidine 5'-phosphate + Diphosphate <=> Orotate + 5-Phospho-alpha-D-ribose 1-diphosphate (R01870, EC 2.4.2.10). Catalysed by orotate phosphoribosyltransferase: DM292_16380.
Step 6: Orotidine 5'-phosphate => UMP. Orotidine 5'-phosphate <=> UMP + CO2 (R00965, EC 4.1.1.23). Catalysed by orotidine-5'-phosphate decarboxylase: DM292_05770.

Further reactions
- Uracil => UMP. UMP + Diphosphate <=> Uracil + 5-Phospho-alpha-D-ribose 1-diphosphate (R00966, EC 2.4.2.9). Catalysed by uracil phosphoribosyltransferase: upp (DM292_02785); pyrimidine operon attenuation protein / uracil phosphoribosyltransferase: DM292_20710.
- UMP => Uridine. UMP + H2O <=> Uridine + Orthophosphate (R00963, EC 3.1.3.5). Catalysed by 5'/3'-nucleotidase: DM292_11705.
- UMP => Uracil. UMP + H2O <=> Uracil + D-Ribose 5-phosphate (R12955, EC 3.2.2.10). Catalysed by pyrimidine/purine-5'-nucleotide nucleosidase: DM292_18565.
- Uridine <=> Uracil. Uridine + Orthophosphate <=> Uracil + alpha-D-Ribose 1-phosphate (R01876, EC 2.4.2.2). Catalysed by purine/pyrimidine-nucleoside phosphorylase: DM292_10145.
- dUMP => dUDP. ATP + dUMP <=> ADP + dUDP (R02098, EC 2.7.4.9). Catalysed by dTMP kinase: DM292_05670.
- dUMP => Deoxyuridine. dUMP + H2O <=> Deoxyuridine + Orthophosphate (R02102, EC 3.1.3.5). Catalysed by 5'/3'-nucleotidase: DM292_11705.
- Deoxyuridine <=> Uracil. Deoxyuridine + Orthophosphate <=> Uracil + 2-Deoxy-D-ribose 1-phosphate (R02484, EC 2.4.2.4). Catalysed by thymidine phosphorylase: DM292_14975.
- dTMP => Thymidine. dTMP + H2O <=> Thymidine + Orthophosphate (R01569, EC 3.1.3.5). Catalysed by 5'/3'-nucleotidase: DM292_11705.
- dTMP => Thymine. dTMP + H2O <=> Thymine + 2-Deoxy-D-ribose 1-phosphate (R12956, EC 3.2.2.10). Catalysed by pyrimidine/purine-5'-nucleotide nucleosidase: DM292_18565.
- Thymidine <=> Thymine + 2-Deoxy-D-ribose 1-phosphate. Thymidine + Orthophosphate <=> Thymine + 2-Deoxy-D-ribose 1-phosphate (R01570, EC 2.4.2.2, 2.4.2.4). Catalysed by thymidine phosphorylase: DM292_14975; purine/pyrimidine-nucleoside phosphorylase: DM292_10145.
- dTTP => dTMP. dTTP + H2O <=> dTMP + Diphosphate (R11323, EC 3.6.1.9). Catalysed by nucleoside triphosphate diphosphatase: DM292_05410.
- UTP => UMP. UTP + H2O <=> UMP + Diphosphate (R00662, EC 3.6.1.9). Catalysed by nucleoside triphosphate diphosphatase: DM292_05410.
- UTP => dUTP. UTP + Formate <=> dUTP + CO2 + H2O (R11635, EC 1.1.98.6). Catalysed by ribonucleoside-triphosphate reductase (formate): DM292_01635.
- CTP => CMP. CTP + H2O <=> CMP + Diphosphate (R00515, EC 3.6.1.9). Catalysed by nucleoside triphosphate diphosphatase: DM292_05410.
- CMP => Cytosine. CMP + H2O <=> Cytosine + D-Ribose 5-phosphate (R00510, EC 3.2.2.10). Catalysed by pyrimidine/purine-5'-nucleotide nucleosidase: DM292_18565.
- Cytosine => Uracil. Cytosine + H2O <=> Uracil + Ammonia (R00974, EC 3.5.4.1). Catalysed by cytosine/creatinine deaminase: DM292_01355.
- Cytosine <=> Cytidine. Cytidine + Orthophosphate <=> Cytosine + alpha-D-Ribose 1-phosphate (R02296, EC 2.4.2.2). Catalysed by purine/pyrimidine-nucleoside phosphorylase: DM292_10145.
- CMP => Cytidine. CMP + H2O <=> Cytidine + Orthophosphate (R00511, EC 3.1.3.5). Catalysed by 5'/3'-nucleotidase: DM292_11705.
- CMP <=> CDP. ATP + CMP <=> ADP + CDP (R00512, EC 2.7.4.25). Catalysed by CMP/dCMP kinase: DM292_07690.
- dCMP => Deoxycytidine. dCMP + H2O <=> Deoxycytidine + Orthophosphate (R01664, EC 3.1.3.5). Catalysed by 5'/3'-nucleotidase: DM292_11705.
- dCMP <=> dCDP. ATP + dCMP <=> ADP + dCDP (R01665, EC 2.7.4.25). Catalysed by CMP/dCMP kinase: DM292_07690.
- 2'-Deoxy-5-hydroxymethylcytidine-5'-diphosphate => 2'-Deoxy-5-hydroxymethylcytidine-5'-triphosphate. 2'-Deoxy-5-hydroxymethylcytidine-5'-diphosphate + ATP <=> 2'-Deoxy-5-hydroxymethylcytidine-5'-triphosphate + ADP (R00139, EC 2.7.4.6). Catalysed by nucleoside-diphosphate kinase: DM292_03460.
- dCTP => dUTP. dCTP + H2O <=> dUTP + Ammonia (R02325, EC 3.5.4.13). Catalysed by dCTP deaminase: DM292_12870.
- CTP => dCTP. CTP + Formate <=> dCTP + CO2 + H2O (R11636, EC 1.1.98.6). Catalysed by ribonucleoside-triphosphate reductase (formate): DM292_01635.
- 5-Methylcytosine => Thymine. 5-Methylcytosine + H2O <=> Thymine + Ammonia (R01411, EC 3.5.4.1). Catalysed by cytosine/creatinine deaminase: DM292_01355.
- 3'-UMP => Uridine. 3'-UMP + H2O <=> Uridine + Orthophosphate (R01877, EC 3.1.3.6). Catalysed by 5'/3'-nucleotidase: DM292_11705.
- 3'-CMP => Cytidine. 3'-CMP + H2O <=> Cytidine + Orthophosphate (R02370, EC 3.1.3.6). Catalysed by 5'/3'-nucleotidase: DM292_11705.

The pathway described above: Pyrimidine metabolism - Stutzerimonas frequens
KEGG pathway psed00240
Class: Metabolism > Nucleotide metabolism

Modules complete in this genome
- Pyrimidine ribonucleotide biosynthesis, UMP => UDP/UTP,CDP/CTP (M00052)
- Deoxyribonucleotide biosynthesis, ADP/GDP/CDP/UDP => dATP/dGTP/dCTP/dUTP (M00053)
- Pyrimidine deoxyribonucleotide biosynthesis, UDP => dTTP (M00938)
